Organism: Pararhodobacter oceanensis. Proteins placed by automatic annotation (unreviewed entries).

Member: 4-hydroxybenzoate polyprenyltransferase (EC 2.5.1.39). Genes: ubiA (DDE20_02815, A0A2T8HZH2)
  all-trans-octaprenyl diphosphate + 4-hydroxybenzoate = 4-hydroxy-3-(all-trans-octaprenyl)benzoate + diphosphate [RHEA:27782]
Member: 2-methoxy-6-polyprenyl-1,4-benzoquinol methylase (EC 2.1.1.201); demethylmenaquinone methyltransferase (EC 2.1.1.163). Genes: ubiE (DDE20_13100, A0A2T8HSS0)
  a 2-methoxy-6-(all-trans-polyprenyl)benzene-1,4-diol + S-adenosyl-L-methionine = a 5-methoxy-2-methyl-3-(all-trans-polyprenyl)benzene-1,4-diol + S-adenosyl-L-homocysteine + H(+) [RHEA:28286]
  a 2-demethylmenaquinol + S-adenosyl-L-methionine = a menaquinol + S-adenosyl-L-homocysteine + H(+) [RHEA:42640]
Member: 3-demethylubiquinol 3-O-methyltransferase (EC 2.1.1.64); 2-polyprenyl-6-hydroxyphenol methylase (EC 2.1.1.222). Genes: ubiG (DDE20_12535, A0A2T8HSZ1)
  a 3-demethylubiquinol + S-adenosyl-L-methionine = a ubiquinol + S-adenosyl-L-homocysteine + H(+) [RHEA:44380]
  a 3-(all-trans-polyprenyl)benzene-1,2-diol + S-adenosyl-L-methionine = a 2-methoxy-6-(all-trans-polyprenyl)phenol + S-adenosyl-L-homocysteine + H(+) [RHEA:31411]
Other members. Genes: DDE20_13870 (A0A2T8HRY5), ubiB (DDE20_13105, A0A2T8HST9), DDE20_03790 (A0A2T8HZ31), ubiV (DDE20_01530, A0A2T8HZB4), ubiU (DDE20_01535, A0A2T8HZD1)

Pathway: ubiquinone biosynthesis (cofactor biosynthesis) in Pararhodobacter oceanensis.
